Gluconeogenesis in Corynebacterium matruchotii ATCC 14266

Class: Carbohydrate biosynthesis. Proteins placed by automatic annotation (unreviewed entries).

Member: phosphoenolpyruvate carboxykinase (GTP) (EC 4.1.1.32). Genes: pckG (HMPREF0299_7348, E0DEF3)
  oxaloacetate + GTP = phosphoenolpyruvate + GDP + CO2 [RHEA:10388]
Member: fructose-bisphosphatase (EC 3.1.3.11). Genes: glpX (HMPREF0299_5527, E0DIL5)
  beta-D-fructose 1,6-bisphosphate + H2O = beta-D-fructose 6-phosphate + phosphate [RHEA:11064]
Member: glucose-6-phosphate isomerase (EC 5.3.1.9). Genes: pgi (HMPREF0299_5644, E0DIY0)
  alpha-D-glucose 6-phosphate = beta-D-fructose 6-phosphate [RHEA:11816]
Member: triose-phosphate isomerase (EC 5.3.1.1). Genes: tpiA (HMPREF0299_6468, E0DF31)
  D-glyceraldehyde 3-phosphate = dihydroxyacetone phosphate [RHEA:18585]
